L-methionine biosynthesis via de novo pathway in Bifidobacterium criceti

Class: Amino-acid biosynthesis. Proteins placed by automatic annotation (unreviewed entries).

Sub-pathway: L-homoserine from L-aspartate
Step 1 of 3: aspartate kinase (EC 2.7.2.4). Genes: B1526_0727 (A0A2A2EG28), B1526_0726 (A0A2A2EGC1)
  L-aspartate + ATP = 4-phospho-L-aspartate + ADP [RHEA:23776]
Step 2 of 3: aspartate-semialdehyde dehydrogenase (EC 1.2.1.11). Genes: asd (B1526_0728, A0A2A2EFJ6)
  L-aspartate 4-semialdehyde + phosphate + NADP(+) = 4-phospho-L-aspartate + NADPH + H(+) [RHEA:24284]
Step 3 of 3: homoserine dehydrogenase (EC 1.1.1.3). Genes: B1526_0334 (A0A2A2EHP4)
  L-homoserine + NAD(+) = L-aspartate 4-semialdehyde + NADH + H(+) [RHEA:15757]
  L-homoserine + NADP(+) = L-aspartate 4-semialdehyde + NADPH + H(+) [RHEA:15761]

Sub-pathway: L-methionine from L-homocysteine (MetE route)
Step 1 of 1: 5-methyltetrahydropteroyltriglutamate--homocysteine S-methyltransferase (EC 2.1.1.14). Genes: metE (B1526_1163, A0A2A2EEP2)
  5-methyltetrahydropteroyltri-L-glutamate + L-homocysteine = tetrahydropteroyltri-L-glutamate + L-methionine [RHEA:21196]

Sub-pathway: O-acetyl-L-homoserine from L-homoserine
Step 1 of 1: homoserine O-acetyltransferase (EC 2.3.1.31). Genes: metAA (B1526_0314, A0A2A2EHM5)
  L-homoserine + acetyl-CoA = O-acetyl-L-homoserine + CoA [RHEA:13701]
